L-valine biosynthesis in Paraflavitalea soli

Class: Amino-acid biosynthesis. Proteins placed by automatic annotation (unreviewed entries).

Sub-pathway: L-valine from pyruvate
Step 1 of 4: acetolactate synthase (EC 2.2.1.6). Genes: ilvB (D3H65_29035, A0A3B7MTA6), ilvN (D3H65_29040, A0A3B7N162)
  2 pyruvate + H(+) = (2S)-2-acetolactate + CO2 [RHEA:25249]
Step 3 of 4: dihydroxy-acid dehydratase (EC 4.2.1.9). Genes: ilvD (D3H65_29030, A0A3B7MWF3)
  (2R)-2,3-dihydroxy-3-methylbutanoate = 3-methyl-2-oxobutanoate + H2O [RHEA:24809]
  (2R,3R)-2,3-dihydroxy-3-methylpentanoate = (S)-3-methyl-2-oxopentanoate + H2O [RHEA:27694]
Step 4 of 4: branched-chain-amino-acid transaminase (EC 2.6.1.42). Genes: ilvE (D3H65_29025, A0A3B7MTD6), D3H65_14705 (A0A3B7NA09)
  L-leucine + 2-oxoglutarate = 4-methyl-2-oxopentanoate + L-glutamate [RHEA:18321]
  L-valine + 2-oxoglutarate = 3-methyl-2-oxobutanoate + L-glutamate [RHEA:24813]
  L-isoleucine + 2-oxoglutarate = (S)-3-methyl-2-oxopentanoate + L-glutamate [RHEA:24801]
Step 4 of 4: branched-chain-amino-acid transaminase (EC 2.6.1.42). Genes: D3H65_24655 (A0A3B7MV85)
  L-valine + 2-oxoglutarate = 3-methyl-2-oxobutanoate + L-glutamate [RHEA:24813]
  L-isoleucine + 2-oxoglutarate = (S)-3-methyl-2-oxopentanoate + L-glutamate [RHEA:24801]
  L-leucine + 2-oxoglutarate = 4-methyl-2-oxopentanoate + L-glutamate [RHEA:18321]

Not placed at a step:
Other members. Genes: ilvC (D3H65_29045, A0A3B7MXM4)
